A KEGG organism pathway
Organism: Streptomyces violaceusniger (Prokaryotes > Bacteria > Actinomycetota > Streptomyces)
Projected from a reference pathway through KEGG orthologs, so not all of it need apply to this organism.

Interactions and regulation (reference wiring, genes placed by orthology):
  Key: -> activation, -| inhibition, => induced expression, =| repressed expression, --- binding, -+- dissociation, ..> indirect effect, -/- lost interaction, ... state change.
  Strvi_5695 [ptsI] -> Strvi_2161 [ptsH] (phosphorylation)
  Strvi_2161 [ptsH] -> Strvi_5694 [crr]; Strvi_8260 [nagE]; the complex of Strvi_5119 [ulaA] + Strvi_5120 [ulaC]; Strvi_8409 [manP] (phosphorylation)
  Strvi_5694 [crr] is linked to D-Glucose 6-phosphate (relation type not given)
  Strvi_8260 [nagE] is linked to N-Acetyl-D-glucosamine 6-phosphate (relation type not given)
  Strvi_5694 [crr] is linked to Maltose 6'-phosphate/D-Glucose 6-phosphate (relation type not given)
  Strvi_5694 [crr] is linked to Arbutin 6-phosphate/Salicin 6-phosphate/6-Phospho-beta-D-glucosyl-(1,4)-D-glucose (relation type not given)
  Strvi_5694 [crr] is linked to N-Acetylmuramic acid 6-phosphate (relation type not given)
  Strvi_5694 [crr] is linked to alpha,alpha'-Trehalose 6-phosphate (relation type not given)
  Strvi_8409 [manP] -> D-Mannose 6-phosphate (phosphorylation)
  The complex of Strvi_5119 [ulaA] + Strvi_5120 [ulaC] is linked to L-Ascorbate 6-phosphate (relation type not given)
  Strvi_2161 [ptsH] -> Strvi_1089 [fruA] (phosphorylation)
  D-Glucose is linked to Strvi_5694 [crr] (relation type not given)
  Strvi_1088 [fruK] is linked to beta-D-Fructose 1,6-bisphosphate (relation type not given)
  N-Acetyl-D-glucosamine is linked to Strvi_8260 [nagE] (relation type not given)
  Maltose/D-Glucose is linked to Strvi_5694 [crr] (relation type not given)
  Arbutin/Salicin/Cellobiose is linked to Strvi_5694 [crr] (relation type not given)
  alpha,alpha-Trehalose is linked to Strvi_5694 [crr] (relation type not given)
  N-Acetylmuramate is linked to Strvi_5694 [crr] (relation type not given)
  D-Mannose -> Strvi_8409 [manP] (phosphorylation)
  Ascorbate is linked to the complex of Strvi_5119 [ulaA] + Strvi_5120 [ulaC] (relation type not given)

Genes:
  Strvi_5695: phosphoenolpyruvate-protein phosphotransferase [K08483; EC 2.7.3.9]
  Strvi_2161: Phosphotransferase system, phosphocarrier protein HPr [K02784]
  Strvi_5694: PTS system, glucose subfamily, IIA subunit [K02777; EC 2.7.1.-]
  Strvi_8260: phosphotransferase system EIIC [K02804; EC 2.7.1.193]
  Strvi_8409: PTS system, fructose subfamily, IIC subunit [K25814; EC 2.7.1.191]
  Strvi_5120: putative PTS IIA-like nitrogen-regulatory protein PtsN [K02821; EC 2.7.1.194]
  Strvi_5119: PTS system ascorbate-specific transporter subunit IIC [K03475]
  Strvi_1089: PTS system, fructose subfamily, IIC subunit [K02770; EC 2.7.1.202]
  Strvi_1088: 1-phosphofructokinase [K00882; EC 2.7.1.56]

Name of this pathway: Phosphotransferase system (PTS) - Streptomyces violaceusniger
KEGG pathway svl02060
Class: Environmental Information Processing > Membrane transport
